L-tryptophan biosynthesis in Streptomyces acidicola

Class: Amino-acid biosynthesis. Proteins placed by automatic annotation (unreviewed entries).

Sub-pathway: L-tryptophan from chorismate
Step 1 of 5: anthranilate synthase (EC 4.1.3.27). Genes: trpE (FPZ41_31785, A0A5N8X360)
  chorismate + L-glutamine = anthranilate + pyruvate + L-glutamate + H(+) [RHEA:21732]
Step 2 of 5: anthranilate phosphoribosyltransferase (EC 2.4.2.18). Genes: trpD (FPZ41_40660, A0A5N8X7E1)
  N-(5-phospho-beta-D-ribosyl)anthranilate + diphosphate = 5-phospho-alpha-D-ribose 1-diphosphate + anthranilate [RHEA:11768]
Step 3 of 5: phosphoribosylanthranilate isomerase (EC 5.3.1.24); 1-(5-phosphoribosyl)-5-[(5-phosphoribosylamino)methylideneamino]imidazole-4-carboxamide isomerase (EC 5.3.1.16). Genes: priA (FPZ41_31820, A0A5N8X0T1)
  N-(5-phospho-beta-D-ribosyl)anthranilate = 1-(2-carboxyphenylamino)-1-deoxy-D-ribulose 5-phosphate [RHEA:21540]
  1-(5-phospho-beta-D-ribosyl)-5-[(5-phospho-beta-D-ribosylamino)methylideneamino]imidazole-4-carboxamide = 5-[(5-phospho-1-deoxy-D-ribulos-1-ylimino)methylamino]-1-(5-phospho-beta-D-ribosyl)imidazole-4-carboxamide [RHEA:15469]
Step 4 of 5: indole-3-glycerol-phosphate synthase (EC 4.1.1.48). Genes: trpC (FPZ41_31765, A0A5N8WZT7)
  1-(2-carboxyphenylamino)-1-deoxy-D-ribulose 5-phosphate + H(+) = (1S,2R)-1-C-(indol-3-yl)glycerol 3-phosphate + CO2 + H2O [RHEA:23476]
Step 5 of 5: tryptophan synthase (EC 4.2.1.20). Genes: trpB (FPZ41_31755, A0A5N8X032), trpA (FPZ41_31750, A0A5N8X215)
  (1S,2R)-1-C-(indol-3-yl)glycerol 3-phosphate + L-serine = D-glyceraldehyde 3-phosphate + L-tryptophan + H2O [RHEA:10532]
